S-adenosylmethioninamine biosynthesis in Blastomyces percursus

Class: Amine and polyamine biosynthesis. Proteins placed by automatic annotation (unreviewed entries).

Other members. Genes: ACJ73_09292 (A0A1J9P880)
